L-methionine biosynthesis via salvage pathway in Streptomyces piniterrae

Class: Amino-acid biosynthesis. Proteins placed by automatic annotation (unreviewed entries).

Sub-pathway: L-methionine from S-methyl-5-thio-alpha-D-ribose 1-phosphate
Step 1 of 6: S-methyl-5-thioribose-1-phosphate isomerase (EC 5.3.1.23). Genes: mtnA (FCH28_37760, A0A4U0MHM5)
  5-(methylsulfanyl)-alpha-D-ribose 1-phosphate = 5-(methylsulfanyl)-D-ribulose 1-phosphate [RHEA:19989]
